# Propanoate metabolism - Dokdonella koreensis
KEGG pathway dko00640
Organism: Dokdonella koreensis (Prokaryotes > Bacteria > other Gammaproteobacteria > Dokdonella)
Genes are placed on KEGG's reference pathway by orthology. The organism may not use every step.
Class: Metabolism > Carbohydrate metabolism

[Reactions]
- Propenoyl-CoA <=> 3-Hydroxypropionyl-CoA. 3-Hydroxypropionyl-CoA <=> Propenoyl-CoA + H2O (R03045, EC 4.2.1.17). Catalysed by 3-hydroxyacyl-CoA dehydrogenase / enoyl-CoA hydratase / 3-hydroxybutyryl-CoA epimerase: I596_485.
- 3-Oxopropanoate => Acetyl-CoA. 3-Oxopropanoate + CoA + NAD+ <=> Acetyl-CoA + CO2 + NADH + H+ (R00705, EC 1.2.1.18, 1.2.1.27). Catalysed by malonate-semialdehyde dehydrogenase (acetylating) / methylmalonate-semialdehyde dehydrogenase: I596_1018.
- 3-Oxopropanoate => Acetyl-CoA. 3-Oxopropanoate + CoA + NADP+ <=> Acetyl-CoA + CO2 + NADPH + H+ (R00706, EC 1.2.1.18). Catalysed by malonate-semialdehyde dehydrogenase (acetylating) / methylmalonate-semialdehyde dehydrogenase: I596_1018.
- Oxaloacetate + Propanoyl-CoA <=> 2-Methylcitrate. 2-Methylcitrate + CoA <=> Propanoyl-CoA + Oxaloacetate + H2O (R00931, EC 2.3.3.5). Catalysed by 2-methylcitrate synthase: I596_721.
- 2-Methylcitrate => (Z)-But-2-ene-1,2,3-tricarboxylate. 2-Methylcitrate <=> (Z)-But-2-ene-1,2,3-tricarboxylate + H2O (R04424, EC 4.2.1.79). Catalysed by 2-methylcitrate dehydratase: I596_3014.
- (Z)-But-2-ene-1,2,3-tricarboxylate <=> (2S,3R)-3-Hydroxybutane-1,2,3-tricarboxylate. (2S,3R)-3-Hydroxybutane-1,2,3-tricarboxylate <=> (Z)-But-2-ene-1,2,3-tricarboxylate + H2O (R04425, EC 4.2.1.99). Catalysed by aconitate hydratase 2 / 2-methylisocitrate dehydratase: I596_1642; aconitate hydratase A / 2-methylisocitrate dehydratase: I596_1638.
- (2S,3R)-3-Hydroxybutane-1,2,3-tricarboxylate <=> Succinate. (2S,3R)-3-Hydroxybutane-1,2,3-tricarboxylate <=> Pyruvate + Succinate (R00409, EC 4.1.3.30). Catalysed by isocitrate/methylisocitrate lyase: I596_83; methylisocitrate lyase: I596_718.
- Propanoyl-CoA <=> Propionyladenylate. Propionyladenylate + CoA <=> AMP + Propanoyl-CoA (R00926, EC 6.2.1.1, 6.2.1.17). Catalysed by acetyl-CoA synthetase: I596_72; propionyl-CoA synthetase: I596_712.
- Propionyladenylate <=> Propanoate. ATP + Propanoate <=> Diphosphate + Propionyladenylate (R01354, EC 6.2.1.1, 6.2.1.17). Catalysed by acetyl-CoA synthetase: I596_72; propionyl-CoA synthetase: I596_712.
- Thiamin diphosphate + 2-Oxobutanoate => 2-(alpha-Hydroxypropyl)thiamine diphosphate. 2-Oxobutanoate + Thiamin diphosphate <=> 2-(alpha-Hydroxypropyl)thiamine diphosphate + CO2 (R10996, EC 1.2.4.4). Catalysed by 2-oxoisovalerate dehydrogenase E1 component subunit alpha: I596_868; 2-oxoisovalerate dehydrogenase E1 component subunit beta: I596_867; 2-oxoisovalerate dehydrogenase E1 component: I596_3224.
- 2-(alpha-Hydroxypropyl)thiamine diphosphate + Enzyme N6-(lipoyl)lysine <=> Enzyme N6-(S-propyldihydrolipoyl)lysine + Thiamin diphosphate (R10997, EC 1.2.4.4). Catalysed by 2-oxoisovalerate dehydrogenase E1 component subunit alpha: I596_868; 2-oxoisovalerate dehydrogenase E1 component subunit beta: I596_867; 2-oxoisovalerate dehydrogenase E1 component: I596_3224.
- Enzyme N6-(S-propyldihydrolipoyl)lysine => Enzyme N6-(dihydrolipoyl)lysine + Propanoyl-CoA. Propanoyl-CoA + Enzyme N6-(dihydrolipoyl)lysine <=> CoA + Enzyme N6-(S-propyldihydrolipoyl)lysine (R10998, EC 2.3.1.168). Catalysed by 2-oxoisovalerate dehydrogenase E2 component (dihydrolipoyl transacylase): I596_866.
- Enzyme N6-(dihydrolipoyl)lysine => Enzyme N6-(lipoyl)lysine. Enzyme N6-(dihydrolipoyl)lysine + NAD+ <=> Enzyme N6-(lipoyl)lysine + NADH + H+ (R07618, EC 1.8.1.4). Catalysed by dihydrolipoyl dehydrogenase: I596_1435, I596_3130.
- Propenoyl-CoA => Propanoyl-CoA. Propanoyl-CoA + NADP+ <=> Propenoyl-CoA + NADPH + H+ (R00919, EC 1.3.1.-). Catalysed by acrylyl-CoA reductase (NADPH): I596_1196.
- Acetyl-CoA => Malonyl-CoA. ATP + Acetyl-CoA + HCO3- <=> ADP + Orthophosphate + Malonyl-CoA (R00742, EC 6.4.1.2). Catalysed by acetyl-CoA carboxylase, biotin carboxylase subunit: I596_402; acetyl-CoA carboxylase carboxyl transferase subunit alpha: I596_905; acetyl-CoA carboxylase carboxyl transferase subunit beta: I596_1964; acetyl-CoA carboxylase biotin carboxyl carrier protein: I596_401.
- (S)-Methylmalonate semialdehyde => Propanoyl-CoA. (S)-Methylmalonate semialdehyde + CoA + NAD+ <=> Propanoyl-CoA + CO2 + NADH + H+ (R00935, EC 1.2.1.27). Catalysed by malonate-semialdehyde dehydrogenase (acetylating) / methylmalonate-semialdehyde dehydrogenase: I596_1018.
- Succinate <=> Succinyl-CoA. ATP + Succinate + CoA <=> ADP + Orthophosphate + Succinyl-CoA (R00405, EC 6.2.1.5). Catalysed by succinyl-CoA synthetase alpha subunit: I596_2046; succinyl-CoA synthetase beta subunit: I596_2047.

[Modules complete in this genome]
- Methylcitrate cycle (M00982)
